FMN biosynthesis in Phreatobacter stygius

Class: Cofactor biosynthesis. Proteins placed by automatic annotation (unreviewed entries).

Sub-pathway: FMN from riboflavin (ATP route)
Step 1 of 1: riboflavin kinase (EC 2.7.1.26); FAD synthase (EC 2.7.7.2). Genes: E8M01_16995 (A0A4D7AX45)
  riboflavin + ATP = FMN + ADP + H(+) [RHEA:14357]
  FMN + ATP + H(+) = FAD + diphosphate [RHEA:17237]
